Morphine addiction - Macaca nemestrina (pig-tailed macaque)
KEGG pathway mni05032
Organism: Macaca nemestrina (pig-tailed macaque) (Eukaryotes > Animals > Mammals > Primates)
The steps and any description are KEGG's general ones. This genome's genes are matched to them by orthology.
Class: Human Diseases > Substance dependence

[Interactions and regulation (reference wiring, genes placed by orthology)]
- Key: -> activation, -| inhibition, => induced expression, =| repressed expression, --- binding, -+- dissociation, ..> indirect effect, -/- lost interaction, ... state change.
- 4-Aminobutanoate -> GABRA1 group (GABRA1, GABRA6, GABRA4, GABRA2, GABRA3, GABRA5, GABRB2, GABRB1, GABRB3, GABRG2, GABRG1, GABRG3, GABRD, GABRE, GABRQ, GABRP, GABRR3, GABRR1, GABRR2); GABBR2/GABBR1
- GABBR2/GABBR1 -> GNAI1 group (GNAI1, GNAI3, GNAI2, GNAO1, GNB1, GNB2, GNB3, GNB4, GNB5, GNG2, GNG3, GNG4, GNG5, GNG7, GNG8, GNG10, GNG11, GNG12, GNG13, GNGT1, GNGT2, 105463427 [GNG5])
- GNAI1 group -> KCNJ6
- Morphine sulfate (USP)/Morphine hydrochloride hydrate (JP19)/Morphine (BAN) -> OPRM1
- OPRM1 -> GNAI1 group
- GNAI1 group -> KCNJ3 group (KCNJ3, KCNJ6, KCNJ9, KCNJ5)
- GNAI1 group -| ADCY1 group (ADCY1, ADCY2, ADCY3, ADCY4, ADCY5, ADCY6, ADCY7, ADCY8, ADCY9); CACNA1A/CACNA1B
- ADCY1 group -> 3',5'-Cyclic AMP
- 3',5'-Cyclic AMP -> PRKACB/PRKACG/PRKACA
- GRK2 group (GRK2, GRK3, GRK5, GRK4, GRK6) -> OPRM1 (phosphorylation)
- OPRM1 -> 105470577 [GNAS]/105470579 [GNAS]
- GNAI1 group -> ADCY1 group
- PRKACB/PRKACG/PRKACA -> GNAI1 group (phosphorylation)
- 105470577 [GNAS]/105470579 [GNAS] -> ADCY1 group
- Dopamine -> DRD1
- DRD1 -> 105470577 [GNAS]/105470579 [GNAS]
- ARRB1/ARRB2 --- OPRM1
- PRKCA/PRKCB/PRKCG -> ADCY1 group
- PRKCA/PRKCB/PRKCG -> GNAI1 group (phosphorylation)
- Adenosine -> ADORA1

[Genes]
- GRK2 (105469669): beta-adrenergic receptor kinase 1 isoform X1 [K00910; EC 2.7.11.15]
- GRK3 (105495703): beta-adrenergic receptor kinase 2 isoform X1 [K00910; EC 2.7.11.15]
- PRKCA (105469029): protein kinase C alpha type isoform X1 [K02677; EC 2.7.11.13]
- DRD1 (105480914): D(1A) dopamine receptor [K04144]
- OPRM1 (105478704): mu-type opioid receptor [K04215]
- ADORA1 (105484761): adenosine receptor A1 [K04265]
- CACNA1A (105499905): voltage-dependent calcium channel P/Q type alpha-1A [K04344]
- PRKACB (105482741): cAMP-dependent protein kinase catalytic subunit beta isoform X1 [K04345; EC 2.7.11.11]
- PRKACG (105491778): cAMP-dependent protein kinase catalytic subunit gamma [K04345; EC 2.7.11.11]
- PRKACA (105498103): cAMP-dependent protein kinase catalytic subunit alpha isoform X1 [K04345; EC 2.7.11.11]
- GNG12 (105498434): guanine nucleotide-binding protein G(I)/G(S)/G(O) subunit gamma-12 [K04347]
- ARRB1 (105468761): beta-arrestin-1 isoform X1 [K04439]
- ARRB2 (105472261): beta-arrestin-2 isoform X3 [K04439]
- GNAO1 (105494072): guanine nucleotide-binding protein G(o) subunit alpha isoform X1 [K04534]
- GNB1 (105496719): guanine nucleotide-binding protein G(I)/G(S)/G(T) subunit beta-1 [K04536]
- GNB2 (105497010): guanine nucleotide-binding protein G(I)/G(S)/G(T) subunit beta-2 [K04537]
- GNB4 (105489969): guanine nucleotide-binding protein subunit beta-4 [K04538]
- GNB5 (105490201): guanine nucleotide-binding protein subunit beta-5 [K04539]
- GNG3 (105469457): guanine nucleotide-binding protein G(I)/G(S)/G(O) subunit gamma-3 isoform X1 [K04540]
- GNG4 (105474606): guanine nucleotide-binding protein G(I)/G(S)/G(O) subunit gamma-4 [K04541]
- 105463427: guanine nucleotide-binding protein G(I)/G(S)/G(O) subunit gamma-5 [K04542]
- GNG5 (112426886): guanine nucleotide-binding protein G(I)/G(S)/G(O) subunit gamma-5 [K04542]
- GNG7 (105485776): guanine nucleotide-binding protein G(I)/G(S)/G(O) subunit gamma-7 [K04543]
- GNG8 (105478587): guanine nucleotide-binding protein G(I)/G(S)/G(O) subunit gamma-8 [K04544]
- GNG10 (105481072): guanine nucleotide-binding protein G(I)/G(S)/G(O) subunit gamma-10 [K04545]
- GNG11 (105475520): guanine nucleotide-binding protein G(I)/G(S)/G(O) subunit gamma-11 [K04546]
- GNG13 (112427422): guanine nucleotide-binding protein G(I)/G(S)/G(O) subunit gamma-13 [K04547]
- GNGT1 (105475518): guanine nucleotide-binding protein G(T) subunit gamma-T1 [K04548]
- GNGT2 (105472342): guanine nucleotide-binding protein G(I)/G(S)/G(O) subunit gamma-T2 [K04549]
- GABBR2 (105477203): gamma-aminobutyric acid type B receptor [K04615]
- GABBR1 (105491577): gamma-aminobutyric acid type B receptor [K04615]
- GNAI1 (105475385): guanine nucleotide-binding protein G(i) subunit alpha-1 isoform X1 [K04630]
- GNAI3 (105479273): LOW QUALITY PROTEIN: guanine nucleotide-binding protein G(k) subunit alpha [K04630]
- GNAI2 (105480474): guanine nucleotide-binding protein G(i) subunit alpha-2 isoform X1 [K04630]
- 105470577: guanine nucleotide-binding protein G(s) subunit alpha isoforms XLas isoform X1 [K04632]
- 105470579: neuroendocrine secretory protein 55 [K04632]
- CACNA1B (105472007): voltage-dependent calcium channel N type alpha-1B [K04849]
- KCNJ3 (105493235): G protein-activated inward rectifier potassium channel 1 isoform X1 [K04997]
- KCNJ5 (105476215): G protein-activated inward rectifier potassium channel 4 isoform X1 [K04999]
- KCNJ6 (105472642): G protein-activated inward rectifier potassium channel 2 isoform X1 [K05000]
- KCNJ9 (105498162): LOW QUALITY PROTEIN: G protein-activated inward rectifier potassium channel 3 [K05002]
- GABRA1 (105480799): gamma-aminobutyric acid receptor subunit alpha [K05175]
- GABRA6 (105480801): gamma-aminobutyric acid receptor subunit alpha [K05175]
- GABRA4 (105487678): gamma-aminobutyric acid receptor subunit alpha [K05175]
- GABRA2 (105487682): gamma-aminobutyric acid receptor subunit alpha [K05175]
- GABRA3 (105495877): gamma-aminobutyric acid receptor subunit alpha [K05175]
- GABRA5 (105497448): gamma-aminobutyric acid receptor subunit alpha [K05175]
- GABRB2 (105480797): gamma-aminobutyric acid receptor subunit beta [K05181]
- GABRB1 (105487679): gamma-aminobutyric acid receptor subunit beta [K05181]
- GABRB3 (105497451): gamma-aminobutyric acid receptor subunit beta [K05181]
- GABRD (105496713): gamma-aminobutyric acid receptor subunit delta [K05184]
- GABRE (105495880): gamma-aminobutyric acid receptor subunit epsilon [K05185]
- GABRG2 (105480803): gamma-aminobutyric acid receptor subunit gamma [K05186]
- GABRG1 (105487684): gamma-aminobutyric acid receptor subunit gamma [K05186]
- GABRG3 (105497446): gamma-aminobutyric acid receptor subunit gamma [K05186]
- GABRP (105480857): gamma-aminobutyric acid receptor subunit pi [K05189]
- GABRR3 (105477435): gamma-aminobutyric acid receptor subunit rho [K05190]
- GABRR1 (105496386): gamma-aminobutyric acid receptor subunit rho [K05190]
- GABRR2 (105496409): gamma-aminobutyric acid receptor subunit rho [K05190]
- GABRQ (105495876): gamma-aminobutyric acid receptor subunit theta [K05192]
- GNB3 (105484206): guanine nucleotide-binding protein G(I)/G(S)/G(T) subunit beta-3 [K07825]
- GNG2 (105481826): guanine nucleotide-binding protein G(I)/G(S)/G(O) subunit gamma-2 [K07826]
- ADCY1 (105494232): adenylate cyclase type 1 [K08041; EC 4.6.1.1]
- ADCY2 (105489474): adenylate cyclase type 2 [K08042; EC 4.6.1.1]
- ADCY3 (105479810): adenylate cyclase type 3 isoform X1 [K08043; EC 4.6.1.1]
- ADCY4 (105477872): adenylate cyclase type 4 isoform X1 [K08044; EC 4.6.1.1]
- ADCY5 (105470270): adenylate cyclase type 5 [K08045; EC 4.6.1.1]
- ADCY6 (105492900): adenylate cyclase type 6 [K08046; EC 4.6.1.1]
- ADCY7 (105492251): adenylate cyclase type 7 [K08047; EC 4.6.1.1]
- ADCY8 (105492815): adenylate cyclase type 8 isoform X1 [K08048; EC 4.6.1.1]
- ADCY9 (105467851): adenylate cyclase type 9 isoform X1 [K08049; EC 4.6.1.1]
- GRK5 (105467774): G protein-coupled receptor kinase 5 isoform X1 [K08291; EC 2.7.11.16]
- GRK4 (105483861): G protein-coupled receptor kinase 4 isoform X1 [K08291; EC 2.7.11.16]
- GRK6 (105484049): G protein-coupled receptor kinase 6 isoform X1 [K08291; EC 2.7.11.16]
- PDE4A (105486933): cAMP-specific 3',5'-cyclic phosphodiesterase 4A [K13293; EC 3.1.4.53]
- PDE4C (105487686): cAMP-specific 3',5'-cyclic phosphodiesterase 4C isoform X1 [K13293; EC 3.1.4.53]
- PDE4B (105498452): cAMP-specific 3',5'-cyclic phosphodiesterase 4B isoform X1 [K13293; EC 3.1.4.53]
- PDE4D (105499433): cAMP-specific 3',5'-cyclic phosphodiesterase 4D isoform X1 [K13293; EC 3.1.4.53]
- PDE3B (105486928): cGMP-inhibited 3',5'-cyclic phosphodiesterase B [K13296; EC 3.1.4.17]
- PDE11A (105483169): dual 3',5'-cyclic-AMP and -GMP phosphodiesterase 11A isoform X2 [K13298; EC 3.1.4.17, 3.1.4.35]
- PDE1B (105474217): calcium/calmodulin-dependent 3',5'-cyclic nucleotide phosphodiesterase 1B isoform X1 [K13755; EC 3.1.4.17]
- PDE1C (105475828): calcium/calmodulin-dependent 3',5'-cyclic nucleotide phosphodiesterase 1C isoform X1 [K13755; EC 3.1.4.17]
- PDE1A (105499543): calcium/calmodulin-dependent 3',5'-cyclic nucleotide phosphodiesterase 1A isoform X1 [K13755; EC 3.1.4.17]
- SLC32A1 (105496336): vesicular inhibitory amino acid transporter [K15015]
- PDE2A (105468705): cGMP-dependent 3',5'-cyclic phosphodiesterase isoform X1 [K18283; EC 3.1.4.17]
- PDE7B (105465663): cAMP-specific 3',5'-cyclic phosphodiesterase 7B isoform X1 [K18436; EC 3.1.4.53]
- PDE7A (105482198): high affinity cAMP-specific 3',5'-cyclic phosphodiesterase 7A isoform X1 [K18436; EC 3.1.4.53]
- PDE8A (105464709): high affinity cAMP-specific and IBMX-insensitive 3',5'-cyclic phosphodiesterase 8A isoform X1 [K18437; EC 3.1.4.53]
- PDE8B (105475109): high affinity cAMP-specific and IBMX-insensitive 3',5'-cyclic phosphodiesterase 8B isoform X1 [K18437; EC 3.1.4.53]
- PDE10A (105487544): cAMP and cAMP-inhibited cGMP 3',5'-cyclic phosphodiesterase 10A isoform X1 [K18438; EC 3.1.4.17, 3.1.4.35]
- PDE3A (105481259): LOW QUALITY PROTEIN: cGMP-inhibited 3',5'-cyclic phosphodiesterase A [K19021; EC 3.1.4.17]
- PRKCB (105485029): protein kinase C beta type isoform X1 [K19662; EC 2.7.11.13]
- PRKCG (105497021): protein kinase C gamma type [K19663; EC 2.7.11.13]
